Organism: Saccharomyces cerevisiae

Inferred computationally, by protein orthology, from the curated human pathway; names of forms and residue numbers follow that pathway's proteins.

Steps, following the curated links (steps without a link are placed after those that make their inputs):

1. 21S pre-rRNA is nucleolytically processed at site E (site2a) to yield 18SE pre-rRNA
21S pre-rRNA:SSU processome -> 18SE pre-rRNA:SSU processome
Compartment: nucleoplasm
Catalyst: EXOSC10:C1D:MPHOSPH6:SKIV2L2:Exosome, 3'-5'-RNA exonuclease activity (active unit: EXOSC10 (RRP6)) (EC 3.1.13)
Positive regulators: EXOSC10 (RRP6) | SKIV2L2 (MTR4) | RRP46
Where:
  21S pre-rRNA:SSU processome = complex of SSU Processome, Ghost homologue of 21S pre-rRNA
  SSU Processome = complex of RPS14B(2-151), UTPA complex, SOF1(1-445), UTP11(1-253), BMS1:RCL1, NOC4(1-516), UTP7(1-610), EMG1(2-244), RPS7A(1-194), DHX37 (ECM16), Homologues of RPS6, KRR1(2-381), U3 snoRNP, UTPC complex, FCF1(1-198), SAS10(1-479), UTP20(1-2785), UTP14A,C, DDX49 (DBP8), NOP14(1-857), RRP5(2-1871), Ghost homologue of NOL11, RPS9B(2-194), MPP10 complex, DDX47 (RRP3), UTP25(1-756), RPS2(2-293), DDX52 (ROK1), UTPB complex
  UTPA complex = complex of NAN1(1-830), UTP10(1-2144), UTP5(1-677), UTP4(1-686), UTP15(2-518)
  BMS1:RCL1 = complex of BMS1(1-1282), RCL1(1-373)
  Homologues of RPS6 = any of RPS6A(1-249), RPS6B(1-249)
  U3 snoRNP = complex of RRP9(1-475), NOP1(1-321), SNU13(2-128), Ghost homologue of U3 snoRNA, NOP56(1-594), NOP58(1-529)
  UTPC complex = complex of UTP22(1-1146), RRP36(1-259), RRP7(1-280)
  UTP14A,C = any of UTP14A, UTP14C
  MPP10 complex = complex of IMP3(1-184), IMP4(1-291), MPP10(1-681)
  UTPB complex = complex of UTP13(2-808), UTP18(1-556), UTP21(1-895), PWP2(1-919), UTP6(1-597), DIP2
  18SE pre-rRNA:SSU processome = complex of SSU Processome, Ghost homologue of 18SE pre-rRNA
  EXOSC10:C1D:MPHOSPH6:SKIV2L2:Exosome = complex of SKIV2L2 (MTR4), Exosome core complex, EXOSC10:C1D:MPHOSPH6
  Exosome core complex = complex of RRP40, CSL4, RRP46, RRP4, RRP43(2-276), RRP42, MTR3, SKI6, RRP45
  EXOSC10:C1D:MPHOSPH6 = complex of EXOSC10 (RRP6), Ghost homologue of MPHOSPH6, LRP1
References, PMID: 23482395, 20805244, 23439679
Leads to: step 2

2. 18SE pre-rRNA in pre-40S particles is nucleolytically processed during translocation from the nucleus to the cytosol
18SE pre-40S particle [nucleoplasm] + RIOK3 (RIO1) [cytosol] -> ENP1 [cytosol] + LTV1 [cytosol] + RIOK2 (RIO2) [cytosol] + CSNK1D (HRR25) [cytosol] + 40S ribosomal complex [cytosol] + RIOK1 (RIO1) [cytosol] + TSR1 [cytosol] + NOB1 [cytosol] + RIOK3 (RIO1) [cytosol] + PNO1 [cytosol] + CSNK1E (HRR25) [cytosol]
Catalyst: NOB1 [cytosol], RNA endonuclease activity
Positive regulators: CSNK1D (HRR25) [cytosol] | BUD23 [nucleoplasm] | CSNK1E (HRR25) [cytosol]
Where:
  18SE pre-40S particle = complex of RPS5(1-204), RPS14B(2-151), NOB1, RPS22A, Homologues of RPS16, CSNK1D (HRR25), CSNK1E (HRR25), Homologues of RPS19, RPS21B(1-83), RIOK2 (RIO2), RPS7A(1-194), Homologues of RPS6, PSP2, RPS15(2-145), RPS4X,RPS4Y1,RPS4Y2, RPS0A(2-295), RPS10B(1-165), RPS12(2-132), Ghost homologue of RPS27A(77-156), Ghost homologue of 18SE pre-rRNA, RPS13, Homologues of RPS25, RPS27,RPS27L, Ghost homologue of FAU, RPS26A(2-115), RPS29 (RPS29A), RPS3(2-243), RPS20(2-119), RIOK1 (RIO1), Homologues of RPS28, RPP21 (RPR2), Ghost homologue of RPP40, Ghost homologue of RPP38, Homologues of RPS11, Homologues of RPS18, RPS9B(2-194), Homologues of RPS8, ENP1, Ghost homologue of RPP14, RPP1, RPS1B(2-264), LTV1, Homologues of RPS23, PNO1, Homologues of RPS17, TSR1, RPS2(2-293), Homologues of RPS24
  Homologues of RPS16 = any of RPS16A(2-146), RPS16B(2-146)
  Homologues of RPS19 = any of RPS19A(2-145), RPS19B(2-145)
  RPS4X,RPS4Y1,RPS4Y2 = any of Homologues of RPS4X, Homologues of RPS4Y1
  Homologues of RPS4X = any of RPS4A(2-263), RPS4B(2-263)
  Homologues of RPS4Y1 = any of RPS4A(1-263), RPS4B(1-263)
  Homologues of RPS25 = any of RPS25B(1-125), RPS25A(1-125)
  RPS27,RPS27L = any of RPS27B(2-84), Homologues of RPS27L
  Homologues of RPS27L = any of RPS27A(1-84), RPS27B(1-84)
  Homologues of RPS28 = any of RPS28B(1-69), RPS28A(1-69)
  Homologues of RPS11 = any of RPS11A(2-158), RPS11B(2-158)
  Homologues of RPS18 = any of RPS18A(2-152), RPS18B(2-152)
  Homologues of RPS8 = any of RPS8A(2-208), RPS8B(2-208)
  Homologues of RPS23 = any of RPS23A(2-143), RPS23B(2-143)
  Homologues of RPS17 = any of RPS17A(2-135), RPS17B(2-135)
  Homologues of RPS24 = any of RPS24A(1-133), RPS24B(1-133)
  40S ribosomal complex = complex of Homologues of RPS24, RPS10B(1-165), Homologues of RPS11, Homologues of RPS18, RPS20(2-119), Ghost homologue of 18S rRNA, Ghost homologue of RPS27A(77-156), Homologues of RPS28, Homologues of RPS16, Homologues of RPS19, Homologues of RPS6, Homologues of RPS17, RPS7A(1-194), RPS9B(2-194), RPS4X,RPS4Y1,RPS4Y2, RPS22A, RPS2(1-293), RPS26A(2-115), RPS5(1-204), RPS15(2-145), RPS14B(2-151), RPS21B(1-83), RPS12(2-132), Homologues of RPS8, Homologues of RPS25, RPS3(2-243), RPS13, RPS1B(2-264), RPS0A(2-295), Ghost homologue of FAU, RPS29A, RPS27,RPS27L, Homologues of RPS23
References, PMID: 25525153, 22072790, 19801658, 19564402, 23482395, 24424021, 16037817, 20805244, 21097556

3. 32S pre-rRNA is nucleolytically processed at site 4 (4a) to yield 12S pre-rRNA and 28S rRNA
32S pre-rRNA:Rix1:LAS1L:NOL9:SENP3 -> 28S rRNA:12S pre-rRNA:Rix1:LAS1L:NOL9:SENP3:PeBoW
Compartment: nucleoplasm
Positive regulators: PeBoW complex | GNL3:EBNA1BP2:DDX21:PES1 | LAS1 | NOL9 (GRC3)
Where:
  32S pre-rRNA:Rix1:LAS1L:NOL9:SENP3 = complex of LAS1, Homologues of SENP3, Ghost homologue of 32S pre-rRNA, PeBoW complex, NOL9 (GRC3), Rix1 complex
  Homologues of SENP3 = any of ULP2(1-574), ULP1(1-574)
  PeBoW complex = complex of NOP7, YTM1(2-423), ERB1
  Rix1 complex = complex of IPI3, IPI1, RIX1
  28S rRNA:12S pre-rRNA:Rix1:LAS1L:NOL9:SENP3:PeBoW = complex of Ghost homologue of 12S pre-rRNA, LAS1, Homologues of SENP3, NOL9 (GRC3), Rix1 complex, Ghost homologue of 28S rRNA
  GNL3:EBNA1BP2:DDX21:PES1 = complex of GNL3 (NUG1), NOP7, Ghost homologue of DDX21, EBP2
References, PMID: 22190735, 21063389, 19106111, 16043514, 17353269, 16738141, 17189298

Participating genes (120): BMS1, BUD23, CSL4, DBP8, DIP2, EBP2, ECM16, EMG1, ENP1, ERB1, FCF1, GRC3, HRR25, IMP3, IMP4, IPI1, IPI3, KRR1, LAS1, LRP1, LTV1, MPP10, MTR3, MTR4, NAN1, NOB1, NOC4, NOP1, NOP14, NOP56, NOP58, NOP7, NUG1, PNO1, PSP2, PWP2, RCL1, RIO1, RIO2, RIX1, ROK1, RPP1, RPR2, RPS0A, RPS10B, RPS11A, RPS11B, RPS12, RPS13, RPS14B, RPS15, RPS16A, RPS16B, RPS17A, RPS17B, RPS18A, RPS18B, RPS19A, RPS19B, RPS1B, RPS2, RPS20, RPS21B, RPS22A, RPS23A, RPS23B, RPS24A, RPS24B, RPS25A, RPS25B, RPS26A, RPS27A, RPS27B, RPS28A, RPS28B, RPS29A, RPS3, RPS4A, RPS4B, RPS5, RPS6A, RPS6B, RPS7A, RPS8A, RPS8B, RPS9B, RRP3, RRP36, RRP4, RRP40, RRP42, RRP43, RRP45, RRP46, RRP5, RRP6, RRP7, RRP9, SAS10, SKI6, SNU13, SOF1, TSR1, ULP1, ULP2, UTP10, UTP11, UTP13, UTP14, UTP15, UTP18, UTP20, UTP21, UTP22, UTP25, UTP4, UTP5, UTP6, UTP7, YTM1

Pathway: Major pathway of rRNA processing in the nucleolus and cytosol
Reactome R-SCE-6791226; GO: rRNA processing (GO:0006364)

Part of: rRNA processing in the nucleus and cytosol

References, PMID: 25346433, 21956940, 21318072, 12068309, 23973377, 11862453, 23412654, 12150911, 22342225, 25877921